Organism: Lentzea xinjiangensis. Proteins placed by automatic annotation (unreviewed entries).

Sub-pathway: FMN from riboflavin (ATP route)
Step 1 of 1: riboflavin kinase (EC 2.7.1.26); FAD synthase (EC 2.7.7.2). Genes: SAMN05216188_103414 (A0A1H9GY05)
  riboflavin + ATP = FMN + ADP + H(+) [RHEA:14357]
  FMN + ATP + H(+) = FAD + diphosphate [RHEA:17237]

Pathway: FMN biosynthesis (cofactor biosynthesis) in Lentzea xinjiangensis.
